Nucleotide Salvage Pathway in Streptomyces ossamyceticus NRRL B 3822
Subsystem of EMBL GEMs Streptomyces ossamyceticus NRRL B 3822, a genome-scale metabolic model of Streptomyces ossamyceticus NRRL B 3822. It holds 116 reactions and 68 genes.
The model file names no subsystems; reactions are grouped by the subsystem or pathway that their identifiers have in BiGG, VMH, KEGG or MetaCyc, so a group may be only a fragment of its pathway.

1. 2',3'-cyclic-nucleotide phosphodiesterase (UMP) (periplasm) (23PDE2pp), EC 3.1.4.16
   2',3'-Cyclic UMP + H2O -> 3'-UMP + H+  (periplasm)
   Genes: WP_055520085.1

2. 3'-nucleotidase (UMP) (periplasm) (3NTD2pp), EC 3.1.3.6
   3'-UMP + H2O -> Phosphate + Uridine  (periplasm)
   Genes: WP_055520085.1

3. 2',3'-cyclic-nucleotide phosphodiesterase (CMP) (periplasm) (23PDE4pp), EC 3.1.4.16
   2',3'-Cyclic CMP + H2O -> 3'-cmp + H+  (periplasm)
   Genes: WP_055520085.1

4. 3'-nucleotidase (CMP) (periplasm) (3NTD4pp), EC 3.1.3.6
   3'-cmp + H2O -> Cytidine + Phosphate  (periplasm)
   Genes: WP_055520085.1

5. 2',3'-cyclic-nucleotide phosphodiesterase (AMP) (periplasm) (23PDE7pp), EC 3.1.4.16
   2',3'-Cyclic AMP + H2O -> 3'-AMP + H+  (periplasm)
   Genes: WP_055520085.1

6. 3'-nucleotidase (AMP) (periplasm) (3NTD7pp), EC 3.1.3.6
   3'-AMP + H2O -> Adenosine + Phosphate  (periplasm)
   Genes: WP_055520085.1

7. 2',3'-cyclic-nucleotide phosphodiesterase (GMP) (periplasm) (23PDE9pp), EC 3.1.4.16
   2',3'-Cyclic GMP + H2O -> 3'-GMP + H+  (periplasm)
   Genes: WP_055520085.1

8. 3'-nucleotidase (GMP) (periplasm) (3NTD9pp), EC 3.1.3.6
   3'-GMP + H2O -> Guanosine + Phosphate  (periplasm)
   Genes: WP_055520085.1

9. Adenylate kinase (ADK1), EC 2.7.4.3
   AMP + ATP <-> 2 ADP  (cytosol)
   Genes: WP_055517265.1

10. Adentylate kinase (GTP) (ADK3), EC 2.7.4.4
   AMP + GTP <-> ADP + GDP  (cytosol)
   Genes: WP_055517265.1

11. Adenylate cyclase (ADNCYC), EC 4.6.1.1
   ATP -> CAMP + Diphosphate  (cytosol)
   Genes: WP_055524228.1 or WP_079058547.1

12. 3',5'-cyclic-nucleotide phosphodiesterase (PDE1), EC 3.1.4.53
   CAMP + H2O -> AMP + H+  (cytosol)
   Genes: WP_055521351.1

13. ATP amine hydrolysis (spontaneous) (ATPHs), EC 3.5.4.18
   ATP + H+ + H2O -> ITP + Ammonium  (cytosol)
   Genes: none (spontaneous)

14. Adentylate kinase (ITP) (ADK4)
   AMP + ITP <-> ADP + IDP  (cytosol)
   Genes: WP_055517265.1

15. Nucleoside-triphosphatase (ITP) (NTP10), EC 3.6.1.5
   H2O + ITP -> H+ + IDP + Phosphate  (cytosol)
   Genes: WP_055521286.1 or WP_055523583.1

16. Nucleoside triphosphate pyrophosphorylase (itp) (NTPP9), EC 3.6.1.8
   H2O + ITP -> H+ + IMP + Diphosphate  (cytosol)
   Genes: WP_055517926.1 or WP_055521368.1

17. Cytosine deaminase (CSND), EC 3.5.4.1
   Cytosine + H+ + H2O -> Ammonium + Uracil  (cytosol)
   Genes: WP_055513499.1 or WP_055523967.1 or WP_079058781.1

18. Uracil phosphoribosyltransferase (UPPRT), EC 2.4.2.9
   5-Phospho-alpha-D-ribose 1-diphosphate + Uracil -> Diphosphate + UMP  (cytosol)
   Genes: WP_055521433.1 or WP_055522447.1

19. 5'-nucleotidase (UMP) (NTD2), EC 3.1.3.5
   H2O + UMP -> Phosphate + Uridine  (cytosol)
   Genes: WP_055512534.1 or WP_055520085.1 or WP_055522057.1 or WP_055522521.1

20. Uridine kinase  ATPUridine (URIK1), EC 2.7.1.48
   ATP + Uridine -> ADP + H+ + UMP  (cytosol)
   Genes: WP_055520324.1

21. UMP kinase (UMPK), EC 2.7.4.4
   ATP + UMP <-> ADP + UDP  (cytosol)
   Genes: WP_055514419.1 or WP_055517171.1

22. Uridine kinase (GTP:Uridine) (URIK2), EC 2.7.1.48
   GTP + Uridine -> GDP + H+ + UMP  (cytosol)
   Genes: WP_055520324.1

23. Cytidylate kinase (CMP) (CYTK1), EC 2.7.4.25
   ATP + CMP <-> ADP + CDP  (cytosol)
   Genes: WP_055514419.1

24. Nucleoside-diphosphate kinase (ATP:CDP) (NDPK3), EC 2.7.4.6
   ATP + CDP <-> ADP + CTP  (cytosol)
   Genes: WP_055515342.1

25. Nucleoside-triphosphatase (CTP) (NTP5), EC 3.6.1.5
   CTP + H2O -> CDP + H+ + Phosphate  (cytosol)
   Genes: WP_055521286.1 or WP_055523583.1

26. Ribonucleoside-diphosphate reductase (CDP) (RNDR3), EC 1.17.4.1
   CDP + Reduced thioredoxin -> DCDP + H2O + Oxidized thioredoxin  (cytosol)
   Genes: WP_055512490.1 or WP_055514491.1 or WP_055524200.1 or (WP_055518985.1 and WP_055518987.1) or (WP_055518985.1 and WP_055518987.1 and WP_055520281.1)

27. Cytidylate kinase (dCMP) (CYTK2), EC 2.7.4.25
   ATP + DCMP <-> ADP + DCDP  (cytosol)
   Genes: WP_055514419.1

28. Nucleoside-diphosphate kinase (ATP:dCDP) (NDPK7), EC 2.7.4.6
   ATP + DCDP <-> ADP + DCTP  (cytosol)
   Genes: WP_055515342.1

29. DCTP deaminase (DCTPD), EC 3.5.4.13
   DCTP + H+ + H2O -> DUTP + Ammonium  (cytosol)
   Genes: WP_055521809.1

30. DUTP diphosphatase (DUTPDP), EC 3.6.1.23
   DUTP + H2O -> DUMP + H+ + Diphosphate  (cytosol)
   Genes: WP_055517926.1 or WP_055520742.1 or WP_055522315.1

31. 5'-nucleotidase (dUMP) (NTD1), EC 3.1.3.89
   DUMP + H2O -> Deoxyuridine + Phosphate  (cytosol)
   Genes: WP_055512534.1 or WP_055520085.1 or WP_055522057.1 or WP_055522521.1

32. Deoxyuridine kinase (ATP:Deoxyuridine) (DURIK1), EC 2.7.1.21
   ATP + Deoxyuridine -> ADP + DUMP + H+  (cytosol)
   Genes: WP_055520731.1

33. Thymidylate synthase (TMDS), EC 2.1.1.45
   DUMP + 5,10-Methylenetetrahydrofolate -> 7,8-Dihydrofolate + DTMP  (cytosol)
   Genes: WP_055521082.1

34. DTMP kinase (DTMPK), EC 2.7.4.9
   ATP + DTMP <-> ADP + DTDP  (cytosol)
   Genes: WP_055522068.1

35. Nucleoside-diphosphate kinase (ATP:dTDP) (NDPK4), EC 2.7.4.6
   ATP + DTDP <-> ADP + DTTP  (cytosol)
   Genes: WP_055515342.1

36. Nucleoside triphosphate pyrophosphorylase (dttp) (NTPP7), EC 3.6.1.19
   DTTP + H2O -> DTMP + H+ + Diphosphate  (cytosol)
   Genes: WP_055517926.1 or WP_055522315.1

37. 5'-nucleotidase (dTMP) (NTD5), EC 3.1.3.89
   DTMP + H2O -> Phosphate + Thymidine  (cytosol)
   Genes: WP_055512534.1 or WP_055520085.1 or WP_055522057.1 or WP_055522521.1

38. Thymidine kinase (ATP:thymidine) (TMDK1), EC 2.7.1.21
   ATP + Thymidine -> ADP + DTMP + H+  (cytosol)
   Genes: WP_055520731.1

39. Thymidine phosphorylase (TMDPP), EC 2.4.2.4
   Phosphate + Thymidine <-> 2-Deoxy-D-ribose 1-phosphate + Thymine  (cytosol)
   Genes: WP_055515965.1

40. Purine-nucleoside phosphorylase (Deoxyadenosine) (PUNP2), EC 2.4.2.1
   Deoxyadenosine + Phosphate <-> 2-Deoxy-D-ribose 1-phosphate + Adenine  (cytosol)
   Genes: WP_055523030.1

41. Purine-nucleoside phosphorylase (Deoxyguanosine) (PUNP4), EC 2.4.2.4
   Deoxyguanosine + Phosphate <-> 2-Deoxy-D-ribose 1-phosphate + Guanine  (cytosol)
   Genes: WP_055523030.1

42. Purine-nucleoside phosphorylase (Deoxyinosine) (PUNP6), EC 2.4.2.4
   Deoxyinosine + Phosphate <-> 2-Deoxy-D-ribose 1-phosphate + Hypoxanthine  (cytosol)
   Genes: WP_055523030.1

43. Hypoxanthine dehydrogenase (HXAND), EC 1.17.1.4
   H2O + Hypoxanthine + NAD+ -> H+ + NADH + Xanthine  (cytosol)
   Genes: WP_055511525.1 or WP_055518444.1

44. Purine-nucleoside phosphorylase (Xanthosine) (PUNP7), EC 2.4.2.1
   Phosphate + Xanthosine <-> Alpha-D-Ribose 1-phosphate + Xanthine  (cytosol)
   Genes: WP_055523030.1

45. Purine-nucleoside phosphorylase (Adenosine) (PUNP1), EC 2.4.2.1
   Adenosine + Phosphate <-> Adenine + Alpha-D-Ribose 1-phosphate  (cytosol)
   Genes: WP_055523030.1

46. Adenine phosphoribosyltransferase (ADPT), EC 2.4.2.8
   Adenine + 5-Phospho-alpha-D-ribose 1-diphosphate -> AMP + Diphosphate  (cytosol)
   Genes: WP_055521848.1

47. Purine-nucleoside phosphorylase (Guanosine) (PUNP3), EC 2.4.2.15
   Guanosine + Phosphate <-> Guanine + Alpha-D-Ribose 1-phosphate  (cytosol)
   Genes: WP_055523030.1

48. Guanine deaminase (GUAD), EC 3.5.4.3
   Guanine + H+ + H2O -> Ammonium + Xanthine  (cytosol)
   Genes: WP_055520249.1

49. Xanthine dehydrogenase (XAND), EC 1.17.1.4
   H2O + NAD+ + Xanthine -> H+ + NADH + Urate  (cytosol)
   Genes: WP_055511525.1 or WP_055516594.1 or WP_055518444.1

50. Xanthine phosphoribosyltransferase (XPPT), EC 2.4.2.8
   5-Phospho-alpha-D-ribose 1-diphosphate + Xanthine -> Diphosphate + Xanthosine 5'-phosphate  (cytosol)
   Genes: WP_055521810.1

51. 5'-nucleotidase (XMP) (NTD10), EC 3.1.3.5
   H2O + Xanthosine 5'-phosphate -> Phosphate + Xanthosine  (cytosol)
   Genes: WP_055520085.1

52. Xanthosine hydrolase (XTSNH), EC 3.2.2.1
   H2O + Xanthosine -> D-Ribose + Xanthine  (cytosol)
   Genes: WP_055518980.1

53. Guanine phosphoribosyltransferase (GUAPRT), EC 2.4.2.8
   Guanine + 5-Phospho-alpha-D-ribose 1-diphosphate -> GMP + Diphosphate  (cytosol)
   Genes: WP_055521810.1

54. Guanylate kinase (GMP:ATP) (GK1), EC 2.7.4.8
   ATP + GMP <-> ADP + GDP  (cytosol)
   Genes: WP_055521903.1

55. 5'-nucleotidase (GMP) (NTD9), EC 3.1.3.5
   GMP + H2O -> Guanosine + Phosphate  (cytosol)
   Genes: WP_055520085.1

56. Purine-nucleoside phosphorylase (Inosine) (PUNP5), EC 2.4.2.15
   Inosine + Phosphate <-> Hypoxanthine + Alpha-D-Ribose 1-phosphate  (cytosol)
   Genes: WP_055523030.1

57. Hypoxanthine phosphoribosyltransferase (Hypoxanthine) (HXPRT), EC 2.4.2.8
   Hypoxanthine + 5-Phospho-alpha-D-ribose 1-diphosphate -> IMP + Diphosphate  (cytosol)
   Genes: WP_055521810.1 or WP_055523757.1

58. Nucleoside-diphosphate kinase (ATP:dUDP) (NDPK6), EC 2.7.4.6
   ATP + DUDP <-> ADP + DUTP  (cytosol)
   Genes: WP_055515342.1

59. Nucleoside triphosphate pyrophosphorylase (dctp) (NTPP3), EC 3.6.1.65
   DCTP + H2O -> DCMP + H+ + Diphosphate  (cytosol)
   Genes: WP_055517926.1 or WP_055518653.1 or WP_055522315.1

60. 5'-nucleotidase (dCMP) (NTD3), EC 3.1.3.89
   DCMP + H2O -> Deoxycytidine + Phosphate  (cytosol)
   Genes: WP_055520085.1

61. Deoxycytidine deaminase (DCYTD), EC 3.5.4.5
   Deoxycytidine + H+ + H2O -> Deoxyuridine + Ammonium  (cytosol)
   Genes: WP_055516793.1

62. Nucleoside triphosphate pyrophosphorylase (ctp) (NTPP4), EC 3.6.1.8
   CTP + H2O -> CMP + H+ + Diphosphate  (cytosol)
   Genes: WP_055517926.1 or WP_055518653.1

63. Ribonucleoside triphosphate reductase  CTP (RNTR3), EC 1.17.4.2
   CTP + Reduced thioredoxin -> DCTP + H2O + Oxidized thioredoxin  (cytosol)
   Genes: WP_055520281.1

64. Diguanylate cyclase (DGUNC)
   2 GTP -> 2 Diphosphate + Cyclic diguanosine monophosphate  (cytosol)
   Genes: WP_048819934.1 or WP_055513047.1 or WP_055513452.1 or WP_055513454.1 or WP_055516048.1 or WP_055517094.1 or WP_055517689.1 or WP_055519561.1 or WP_055520641.1 or WP_055521072.1 or WP_055522350.1

65. GTP diphosphohydrolase (GTPH1), EC 3.6.1.5
   GTP + 2 H2O -> GMP + 2 H+ + 2 Phosphate  (cytosol)
   Genes: WP_055516791.1

66. GTP amine hydrolysis (spontaneous) (GTPHs)
   GTP + H+ + H2O -> Ammonium + XTP  (cytosol)
   Genes: none (spontaneous)

67. Nucleoside triphosphate pyrophosphorylase (xtp) (NTPP11), EC 3.6.1.66
   H2O + XTP -> H+ + Diphosphate + Xanthosine 5'-phosphate  (cytosol)
   Genes: WP_055521368.1

68. Guanylate cyclase (GUACYC), EC 4.6.1.2
   GTP -> 3',5'-Cyclic GMP + Diphosphate  (cytosol)
   Genes: WP_079058547.1

69. 3',5'-cyclic-nucleotide phosphodiesterase (PDE4), EC 3.1.4.35
   3',5'-Cyclic GMP + H2O -> GMP + H+  (cytosol)
   Genes: WP_055521351.1

70. Linear diguanylate phosphodiesterase (LDGUNPD)
   H2O + 5-Phosphoguanylyl(3->5)guanosine -> 2 GMP + H+  (cytosol)

71. Nucleoside-diphosphate kinase (ATP:GDP) (NDPK1), EC 2.7.4.6
   ATP + GDP <-> ADP + GTP  (cytosol)
   Genes: WP_055515342.1

72. Nucleoside-diphosphate kinase (ATP:UDP) (NDPK2), EC 2.7.4.6
   ATP + UDP <-> ADP + UTP  (cytosol)
   Genes: WP_055515342.1

73. Nucleoside triphosphate pyrophosphorylase (utp) (NTPP8), EC 3.6.1.8
   H2O + UTP -> H+ + Diphosphate + UMP  (cytosol)
   Genes: WP_055517926.1

74. Ribonucleoside triphosphate reductase  UTP (RNTR4), EC 1.17.4.2
   Reduced thioredoxin + UTP -> DUTP + H2O + Oxidized thioredoxin  (cytosol)
   Genes: WP_055520281.1

75. Nicotinate-nucleotide adenylyltransferase (NNATr), EC 2.7.7.18
   ATP + H+ + Nicotinate D-ribonucleotide <-> Deamino-NAD+ + Diphosphate  (cytosol)
   Genes: WP_055517665.1

76. 5'-nucleotidase (XMP) (NTD10pp), EC 3.1.3.5
   H2O + Xanthosine 5'-phosphate -> Phosphate + Xanthosine  (periplasm)
   Genes: WP_055513172.1

77. 5'-nucleotidase (IMP) (NTD11pp), EC 3.1.3.5
   H2O + IMP -> Inosine + Phosphate  (periplasm)
   Genes: WP_055513172.1

78. 5'-nucleotidase (UMP) (NTD2pp), EC 3.1.3.5
   H2O + UMP -> Phosphate + Uridine  (periplasm)
   Genes: WP_055513172.1

79. 5'-nucleotidase (dCMP) (NTD3pp), EC 3.1.3.89
   DCMP + H2O -> Deoxycytidine + Phosphate  (periplasm)
   Genes: WP_055513172.1

80. 5'-nucleotidase (CMP) (NTD4), EC 3.1.3.91
   CMP + H2O -> Cytidine + Phosphate  (cytosol)
   Genes: WP_055520085.1

81. Cytidine deaminase (CYTD), EC 3.5.4.5
   Cytidine + H+ + H2O -> Ammonium + Uridine  (cytosol)
   Genes: WP_055515939.1 or WP_055516793.1

82. ATP:cytidine 5'-phosphotransferase (CYTDK1), EC 2.7.1.48
   ATP + Cytidine -> ADP + CMP + H+  (cytosol)
   Genes: WP_055520324.1

83. Cytidine kinase (GTP) (CYTDK2), EC 2.7.1.48
   Cytidine + GTP -> CMP + GDP + H+  (cytosol)
   Genes: WP_055520324.1

84. 5'-nucleotidase (CMP) (NTD4pp), EC 3.1.3.91
   CMP + H2O -> Cytidine + Phosphate  (periplasm)
   Genes: WP_055513172.1

85. 5'-nucleotidase (dTMP) (NTD5pp), EC 3.1.3.89
   DTMP + H2O -> Phosphate + Thymidine  (periplasm)
   Genes: WP_055513172.1

86. 5'-nucleotidase (dAMP) (NTD6pp), EC 3.1.3.89
   DAMP + H2O -> Deoxyadenosine + Phosphate  (periplasm)
   Genes: WP_055513172.1

87. 5'-nucleotidase (AMP) (NTD7), EC 3.1.3.5
   AMP + H2O -> Adenosine + Phosphate  (cytosol)
   Genes: WP_055520085.1

88. Adenosine deaminase (ADA), EC 3.5.4.4
   Adenosine + H+ + H2O -> Inosine + Ammonium  (cytosol)
   Genes: WP_055515950.1 or WP_055522228.1 or WP_055524110.1

89. Inosine hydrolase (INSH), EC 3.2.2.8
   H2O + Inosine -> Hypoxanthine + D-Ribose  (cytosol)
   Genes: WP_055518980.1

90. Adenosine kinase (ADNK1), EC 2.7.1.74
   Adenosine + ATP -> ADP + AMP + H+  (cytosol)
   Genes: WP_055512666.1 or WP_055517265.1

91. 5'-nucleotidase (AMP) (NTD7pp), EC 3.1.3.5
   AMP + H2O -> Adenosine + Phosphate  (periplasm)
   Genes: WP_055513172.1

92. 5'-nucleotidase (dGMP) (NTD8pp), EC 3.1.3.89
   DGMP + H2O -> Deoxyguanosine + Phosphate  (periplasm)
   Genes: WP_055513172.1

93. 5'-nucleotidase (GMP) (NTD9pp), EC 3.1.3.5
   GMP + H2O -> Guanosine + Phosphate  (periplasm)
   Genes: WP_055513172.1

94. Nucleoside-triphosphatase (GTP) (NTP3), EC 3.6.5.6
   GTP + H2O -> GDP + H+ + Phosphate  (cytosol)
   Genes: WP_055521286.1 or WP_055523583.1

95. Nucleoside triphosphate pyrophosphorylase (gtp) (NTPP2), EC 3.6.1.8
   GTP + H2O -> GMP + H+ + Diphosphate  (cytosol)
   Genes: WP_055517926.1 or WP_055523332.1

96. Nucleoside triphosphate pyrophosphorylase (atp) (NTPP6), EC 3.6.1.8
   ATP + H2O -> AMP + H+ + Diphosphate  (cytosol)
   Genes: WP_055517926.1

97. Nucleoside triphosphate tripolyhydrolase (NTPTP2)
   GTP + H2O -> Guanosine + Inorganic triphosphate  (cytosol)
   Genes: WP_055516592.1

98. Ribonucleoside-diphosphate reductase (ADP) (RNDR1), EC 1.17.4.1
   ADP + Reduced thioredoxin -> DADP + H2O + Oxidized thioredoxin  (cytosol)
   Genes: WP_055512490.1 or WP_055514491.1 or WP_055524200.1 or (WP_055518985.1 and WP_055518987.1) or (WP_055518985.1 and WP_055518987.1 and WP_055520281.1)

99. Deoxyadenylate kinase (DADK), EC 2.7.4.3
   ATP + DAMP <-> ADP + DADP  (cytosol)
   Genes: WP_055514504.1 or WP_055517265.1

100. Nucleoside-diphosphate kinase (ATP:dADP) (NDPK8), EC 2.7.4.6
   ATP + DADP <-> ADP + DATP  (cytosol)
   Genes: WP_055515342.1

101. DATP amine hydrolysis (spontaneous) (DATPHs)
   DATP + H+ + H2O -> DITP + Ammonium  (cytosol)
   Genes: none (spontaneous)

102. Nucleoside triphosphate pyrophosphorylase (ditp) (NTPP10), EC 3.6.1.66
   DITP + H2O -> DIMP + H+ + Diphosphate  (cytosol)
   Genes: WP_055517926.1 or WP_055521368.1

103. 5'-nucleotidase (dIMP) (NTD12)
   DIMP + H2O -> Deoxyinosine + Phosphate  (cytosol)

104. Nucleoside triphosphate pyrophosphorylase (datp) (NTPP5), EC 3.6.1.19
   DATP + H2O -> DAMP + H+ + Diphosphate  (cytosol)
   Genes: WP_055517926.1

105. 5'-nucleotidase (dAMP) (NTD6), EC 3.1.3.89
   DAMP + H2O -> Deoxyadenosine + Phosphate  (cytosol)
   Genes: WP_055520085.1

106. Deoxyadenosine deaminase (DADA), EC 3.5.4.4
   Deoxyadenosine + H+ + H2O -> Deoxyinosine + Ammonium  (cytosol)
   Genes: WP_055522228.1 or WP_055524110.1

107. Ribonucleoside-diphosphate reductase (GDP) (RNDR2), EC 1.17.4.1
   GDP + Reduced thioredoxin -> DGDP + H2O + Oxidized thioredoxin  (cytosol)
   Genes: WP_055512490.1 or WP_055514491.1 or WP_055524200.1 or (WP_055518985.1 and WP_055518987.1) or (WP_055518985.1 and WP_055518987.1 and WP_055520281.1)

108. Deoxyguanylate kinase (dGMP:ATP) (DGK1), EC 2.7.4.8
   ATP + DGMP <-> ADP + DGDP  (cytosol)
   Genes: WP_055521903.1

109. Nucleoside-diphosphate kinase (ATP:dGDP) (NDPK5), EC 2.7.4.6
   ATP + DGDP <-> ADP + DGTP  (cytosol)
   Genes: WP_055515342.1

110. Nucleoside triphosphate pyrophosphorylase (dgtp) (NTPP1), EC 3.6.1.19
   DGTP + H2O -> DGMP + H+ + Diphosphate  (cytosol)
   Genes: WP_055517926.1 or WP_055523332.1

111. 5'-nucleotidase (dGMP) (NTD8), EC 3.1.3.89
   DGMP + H2O -> Deoxyguanosine + Phosphate  (cytosol)
   Genes: WP_055520085.1

112. Nucleoside triphosphate tripolyhydrolase (NTPTP1), EC 3.1.5.1
   DGTP + H2O -> Deoxyguanosine + Inorganic triphosphate  (cytosol)
   Genes: WP_055516592.1

113. Ribonucleoside-diphosphate reductase (UDP) (RNDR4), EC 1.17.4.1
   Reduced thioredoxin + UDP -> DUDP + H2O + Oxidized thioredoxin  (cytosol)
   Genes: WP_055512490.1 or WP_055514491.1 or WP_055524200.1 or (WP_055518985.1 and WP_055518987.1) or (WP_055518985.1 and WP_055518987.1 and WP_055520281.1)

114. Ribonucleoside triphosphate reductase  ATP (RNTR1), EC 1.17.4.2
   ATP + Reduced thioredoxin -> DATP + H2O + Oxidized thioredoxin  (cytosol)
   Genes: WP_055520281.1

115. Ribonucleoside-triphosphate reductase (ATP) (flavodoxin) (RNTR1c)
   ATP + Flavodoxin (reduced) - obsolete -> DATP + H2O + Flavodoxin (oxidized) - obsolete  (cytosol)

116. Ribonucleoside triphosphate reductase  GTP (RNTR2), EC 1.17.4.2
   GTP + Reduced thioredoxin -> DGTP + H2O + Oxidized thioredoxin  (cytosol)
   Genes: WP_055520281.1